MapMan bin: Cellular respiration > oxidative phosphorylation > NADH dehydrogenase complex > non-core modules > alpha subcomplex > component NDUFA1
Species: Capsicum annuum
Database: MapMan bin assignment (PLAZA 5.0)
Identifier: 2.4.1.4.1.1
Parent bin: Cellular respiration > oxidative phosphorylation > NADH dehydrogenase complex > non-core modules > alpha subcomplex

Genes assigned to this bin (1):
- CAN.G65.102
